Pathway: Lysine degradation - Agrilactobacillus fermenti
KEGG pathway afk00310
Organism: Agrilactobacillus fermenti (Prokaryotes > Bacteria > Bacilli > Agrilactobacillus)
Genes are placed on KEGG's reference pathway by orthology. The organism may not use every step.
Only part of this genome's gene assignments is listed here.
Class: Metabolism > Amino acid metabolism

[Reactions]
- Acetoacetyl-CoA => Acetyl-CoA. 2 Acetyl-CoA <=> CoA + Acetoacetyl-CoA (R00238, EC 2.3.1.9). Catalysed by acetyl-CoA C-acetyltransferase: ACNAN0_10595.
- Enzyme N6-(dihydrolipoyl)lysine => Enzyme N6-(lipoyl)lysine. Enzyme N6-(dihydrolipoyl)lysine + NAD+ <=> Enzyme N6-(lipoyl)lysine + NADH + H+ (R07618, EC 1.8.1.4). Catalysed by dihydrolipoyl dehydrogenase: lpdA (ACNAN0_07490), lpdA (ACNAN0_11625).
